Organism: Porcisia hertigi. Proteins placed by automatic annotation (unreviewed entries).

Member: glycine hydroxymethyltransferase (EC 2.1.2.1). Genes: JKF63_03662 (A0A836I8T8), JKF63_06779 (A0A836IH76)
  (6R)-5,10-methylene-5,6,7,8-tetrahydrofolate + glycine + H2O = (6S)-5,6,7,8-tetrahydrofolate + L-serine [RHEA:15481]
Other members. Genes: JKF63_00928 (A0A836KXI3), JKF63_03046 (A0A836LFY2)

Pathway: tetrahydrofolate interconversion (one-carbon metabolism) in Porcisia hertigi.
